Pathway: Basal transcription factors - Vulcanisaeta distributa
KEGG pathway vdi03022
Organism: Vulcanisaeta distributa (Prokaryotes > Archaea > Thermoproteota > Vulcanisaeta)
Genes are placed on KEGG's reference pathway by orthology. The organism may not use every step.
Class: Genetic Information Processing > Transcription

[Genes]
* Vdis_0894: Zinc finger TFIIB-type domain protein [K03124]
* Vdis_0755: Zinc finger TFIIB-type domain protein [K03124]
* Vdis_0824: TATA-box binding family protein [K03120]
* Vdis_0028: Transcription factor TFIIE, alpha subunit [K03136]
* Vdis_2388: helicase domain protein [K10843; EC 5.6.2.4]
* Vdis_2467: DEAD_2 domain protein [K10844; EC 5.6.2.3]
